Methylglyoxal degradation in Thioclava atlantica

Class: Secondary metabolite metabolism. Proteins placed by automatic annotation (unreviewed entries).

Sub-pathway: (R)-lactate from methylglyoxal
Step 2 of 2: hydroxyacylglutathione hydrolase (EC 3.1.2.6). Genes: gloB (DW2_12780, A0A085TUN0)
  an S-(2-hydroxyacyl)glutathione + H2O = a 2-hydroxy carboxylate + glutathione + H(+) [RHEA:21864]
